# Propanoate metabolism - Nocardioides aromaticivorans
KEGG pathway naro00640
Organism: Nocardioides aromaticivorans (Prokaryotes > Bacteria > Actinomycetota > Nocardioides)
Derived from the reference map by orthology, which does not show that the pathway is active here.
Class: Metabolism > Carbohydrate metabolism

[Propanoyl-CoA metabolism, propanoyl-CoA => succinyl-CoA (module M00741, complete in this genome)]
(1) Propanoyl-CoA => (S)-Methylmalonyl-CoA. ATP + Propanoyl-CoA + HCO3- <=> ADP + Orthophosphate + (S)-Methylmalonyl-CoA (R01859, EC 6.4.1.3). Catalysed by acetyl-CoA/propionyl-CoA/long-chain acyl-CoA carboxylase, biotin carboxylase, biotin carboxyl carrier protein: CFH99_18520, CFH99_23395, CFH99_24545; propionyl-CoA/long-chain acyl-CoA carboxylase carboxyl transferase subunit: CFH99_18430; acyl-CoA carboxylase epsilon subunit: CFH99_18435.
(2) (S)-Methylmalonyl-CoA <=> (R)-Methylmalonyl-CoA. (R)-Methylmalonyl-CoA <=> (S)-Methylmalonyl-CoA (R02765, EC 5.1.99.1). Catalysed by methylmalonyl-CoA/ethylmalonyl-CoA epimerase: mce (CFH99_10050).
(3) (R)-Methylmalonyl-CoA <=> Succinyl-CoA (R00833, EC 5.4.99.2). Catalysed by methylmalonyl-CoA mutase: CFH99_18890, CFH99_18895.

[Further reactions]
  Propanoyl-CoA <=> Propenoyl-CoA. Propanoyl-CoA + Oxygen <=> Propenoyl-CoA + Hydrogen peroxide (R12356, EC 1.3.3.6). Catalysed by acyl-CoA oxidase: CFH99_02840.
  Propenoyl-CoA <=> 3-Hydroxypropionyl-CoA. 3-Hydroxypropionyl-CoA <=> Propenoyl-CoA + H2O (R03045, EC 4.2.1.17). Catalysed by enoyl-CoA hydratase: CFH99_08870, CFH99_16765; 3-hydroxyacyl-CoA dehydrogenase / enoyl-CoA hydratase / 3-hydroxybutyryl-CoA epimerase: CFH99_01080.
  3-Oxopropanoate => Acetyl-CoA. 3-Oxopropanoate + CoA + NAD+ <=> Acetyl-CoA + CO2 + NADH + H+ (R00705, EC 1.2.1.18, 1.2.1.27). Catalysed by malonate-semialdehyde dehydrogenase (acetylating) / methylmalonate-semialdehyde dehydrogenase: mmsA (CFH99_01130), mmsA (CFH99_14845).
  3-Oxopropanoate => Acetyl-CoA. 3-Oxopropanoate + CoA + NADP+ <=> Acetyl-CoA + CO2 + NADPH + H+ (R00706, EC 1.2.1.18). Catalysed by malonate-semialdehyde dehydrogenase (acetylating) / methylmalonate-semialdehyde dehydrogenase: mmsA.
  2-Methyl-trans-aconitate <=> (Z)-But-2-ene-1,2,3-tricarboxylate (R11264, EC 5.3.3.-). Catalysed by 2-methylaconitate isomerase: CFH99_04720.
  (Z)-But-2-ene-1,2,3-tricarboxylate <=> (2S,3R)-3-Hydroxybutane-1,2,3-tricarboxylate. (2S,3R)-3-Hydroxybutane-1,2,3-tricarboxylate <=> (Z)-But-2-ene-1,2,3-tricarboxylate + H2O (R04425, EC 4.2.1.99). Catalysed by aconitate hydratase A / 2-methylisocitrate dehydratase: acnA (CFH99_11360).
  Propanoyl-CoA <=> Propionyladenylate. Propionyladenylate + CoA <=> AMP + Propanoyl-CoA (R00926, EC 6.2.1.1). Catalysed by acetyl-CoA synthetase: acs (CFH99_01765), CFH99_05015.
  Propionyladenylate <=> Propanoate. ATP + Propanoate <=> Diphosphate + Propionyladenylate (R01354, EC 6.2.1.1). Catalysed by acetyl-CoA synthetase: acs, CFH99_05015.
  Thiamin diphosphate + 2-Oxobutanoate => 2-(alpha-Hydroxypropyl)thiamine diphosphate. 2-Oxobutanoate + Thiamin diphosphate <=> 2-(alpha-Hydroxypropyl)thiamine diphosphate + CO2 (R10996, EC 1.2.4.4). Catalysed by 2-oxoisovalerate dehydrogenase E1 component subunit alpha: pdhA (CFH99_21715); 2-oxoisovalerate dehydrogenase E1 component subunit beta: CFH99_21710; 2-oxoisovalerate dehydrogenase E1 component: CFH99_08950.
  2-(alpha-Hydroxypropyl)thiamine diphosphate + Enzyme N6-(lipoyl)lysine <=> Enzyme N6-(S-propyldihydrolipoyl)lysine + Thiamin diphosphate (R10997, EC 1.2.4.4). Catalysed by 2-oxoisovalerate dehydrogenase E1 component subunit alpha: pdhA; 2-oxoisovalerate dehydrogenase E1 component subunit beta: CFH99_21710; 2-oxoisovalerate dehydrogenase E1 component: CFH99_08950.
  Enzyme N6-(S-propyldihydrolipoyl)lysine => Enzyme N6-(dihydrolipoyl)lysine + Propanoyl-CoA. Propanoyl-CoA + Enzyme N6-(dihydrolipoyl)lysine <=> CoA + Enzyme N6-(S-propyldihydrolipoyl)lysine (R10998, EC 2.3.1.168). Catalysed by 2-oxoisovalerate dehydrogenase E2 component (dihydrolipoyl transacylase): CFH99_21705.
  Enzyme N6-(dihydrolipoyl)lysine => Enzyme N6-(lipoyl)lysine. Enzyme N6-(dihydrolipoyl)lysine + NAD+ <=> Enzyme N6-(lipoyl)lysine + NADH + H+ (R07618, EC 1.8.1.4). Catalysed by dihydrolipoyl dehydrogenase: lpdA (CFH99_18675).
  beta-Alanine <=> 3-Oxopropanoate. beta-Alanine + 2-Oxoglutarate <=> 3-Oxopropanoate + L-Glutamate (R00908, EC 2.6.1.19). Catalysed by 4-aminobutyrate aminotransferase / (S)-3-amino-2-methylpropionate transaminase / 5-aminovalerate transaminase: gabT (CFH99_02190).
  Acetyl-CoA => Malonyl-CoA. ATP + Acetyl-CoA + HCO3- <=> ADP + Orthophosphate + Malonyl-CoA (R00742, EC 6.4.1.2). Catalysed by acetyl-CoA/propionyl-CoA/long-chain acyl-CoA carboxylase, biotin carboxylase, biotin carboxyl carrier protein: CFH99_18520, CFH99_23395, CFH99_24545.
  (S)-Methylmalonate semialdehyde => Propanoyl-CoA. (S)-Methylmalonate semialdehyde + CoA + NAD+ <=> Propanoyl-CoA + CO2 + NADH + H+ (R00935, EC 1.2.1.27). Catalysed by malonate-semialdehyde dehydrogenase (acetylating) / methylmalonate-semialdehyde dehydrogenase: mmsA.
  Succinate <=> Succinyl-CoA. ATP + Succinate + CoA <=> ADP + Orthophosphate + Succinyl-CoA (R00405, EC 6.2.1.5). Catalysed by succinyl-CoA synthetase alpha subunit: CFH99_19090; succinyl-CoA synthetase beta subunit: CFH99_19095.

[Modules complete in this genome]
  Propanoyl-CoA metabolism, propanoyl-CoA => succinyl-CoA (M00741)
